# Protein homeostasis > ubiquitin-proteasome system > 26S proteasome > 20S core particle > alpha-type components > component alpha type-6

Organism: Vanilla planifolia
Source: MapMan bin assignment (PLAZA 5.0)

Genes assigned to this bin (1):
- HPP92_000285

Identifier: 19.2.5.1.1.6
Parent bin: Protein homeostasis > ubiquitin-proteasome system > 26S proteasome > 20S core particle > alpha-type components
